Organism: Cardamine hirsuta
Source: MapMan bin assignment (PLAZA 5.0)

Genes assigned to this bin (4):
CARHR130830, CARHR130840, CARHR153160, CARHR233720

MapMan bin: Protein modification > phosphorylation > protein aspartate phosphatase superfamily > FCP phosphatase families > subcluster I phosphatase
Identifier: 18.4.26.1.7
Parent bin: Protein modification > phosphorylation > protein aspartate phosphatase superfamily > FCP phosphatase families
